A KEGG organism pathway
Organism: Cohnella sp. LGH (Prokaryotes > Bacteria > Bacilli > Cohnella)
The steps and any description are KEGG's general ones. This genome's genes are matched to them by orthology.
Only part of this genome's gene assignments is listed here.

[Reaction sequence 1 (genes listed for only part of it)]
1. Phosphoenolpyruvate + D-Erythrose 4-phosphate => 2-Dehydro-3-deoxy-D-arabino-heptonate 7-phosphate. Phosphoenolpyruvate + D-Erythrose 4-phosphate + H2O <=> 2-Dehydro-3-deoxy-D-arabino-heptonate 7-phosphate + Orthophosphate (R01826, EC 2.5.1.54). Catalysed by 3-deoxy-7-phosphoheptulonate synthase: aroF (J4772_07830).
2. 2-Dehydro-3-deoxy-D-arabino-heptonate 7-phosphate => 3-Dehydroquinate. 2-Dehydro-3-deoxy-D-arabino-heptonate 7-phosphate <=> 3-Dehydroquinate + Orthophosphate (R03083, EC 4.2.3.4). Catalysed by 3-dehydroquinate synthase: aroB (J4772_10935).
3. 3-Dehydroquinate <=> 3-Dehydroshikimate. 3-Dehydroquinate <=> 3-Dehydroshikimate + H2O (R03084, EC 4.2.1.10). Catalysed by 3-dehydroquinate dehydratase II: aroQ (J4772_10165).
4. 3-Dehydroshikimate <=> Shikimate. Shikimate + NADP+ <=> 3-Dehydroshikimate + NADPH + H+ (R02413, EC 1.1.1.25). Catalysed by shikimate dehydrogenase: aroE (J4772_18275).
5. Shikimate => Shikimate 3-phosphate. Reaction R02412.
6. Shikimate 3-phosphate <=> 5-O-(1-Carboxyvinyl)-3-phosphoshikimate. Phosphoenolpyruvate + Shikimate 3-phosphate <=> Orthophosphate + 5-O-(1-Carboxyvinyl)-3-phosphoshikimate (R03460, EC 2.5.1.19). Catalysed by 3-phosphoshikimate 1-carboxyvinyltransferase: aroA (J4772_17305).
7. 5-O-(1-Carboxyvinyl)-3-phosphoshikimate => Chorismate. 5-O-(1-Carboxyvinyl)-3-phosphoshikimate <=> Chorismate + Orthophosphate (R01714, EC 4.2.3.5). Catalysed by chorismate synthase: aroC (J4772_00275), aroC (J4772_10930).

[Reaction sequence 2 (genes listed for only part of it)]
1. Chorismate <=> Prephenate (R01715, EC 5.4.99.5). Catalysed by chorismate mutase: aroH (J4772_10940).
2. Prephenate => Phenylpyruvate. Prephenate <=> Phenylpyruvate + H2O + CO2 (R01373, EC 4.2.1.51). Catalysed by prephenate dehydratase: pheA (J4772_06570).
3. Phenylpyruvate <=> L-Phenylalanine. Reaction R00694.

[Further reactions]
  Chorismate => Anthranilate. Chorismate + Ammonia <=> Anthranilate + Pyruvate + H2O (R00985, EC 4.1.3.27). Catalysed by anthranilate synthase component I: trpE (J4772_10955).
  Chorismate => Anthranilate. Chorismate + L-Glutamine <=> Anthranilate + Pyruvate + L-Glutamate (R00986, EC 4.1.3.27). Catalysed by anthranilate synthase component I: trpE.
  N-(5-Phospho-D-ribosyl)anthranilate <=> 1-(2-Carboxyphenylamino)-1-deoxy-D-ribulose 5-phosphate (R03509, EC 5.3.1.24). Catalysed by phosphoribosylanthranilate isomerase: J4772_10970.
  1-(2-Carboxyphenylamino)-1-deoxy-D-ribulose 5-phosphate <=> Indoleglycerol phosphate. 1-(2-Carboxyphenylamino)-1-deoxy-D-ribulose 5-phosphate <=> Indoleglycerol phosphate + CO2 + H2O (R03508, EC 4.1.1.48). Catalysed by indole-3-glycerol phosphate synthase: trpC (J4772_10965).
  L-Arogenate => L-Phenylalanine. L-Arogenate <=> L-Phenylalanine + H2O + CO2 (R00691, EC 4.2.1.51). Catalysed by prephenate dehydratase: pheA.

The pathway described above: Phenylalanine, tyrosine and tryptophan biosynthesis - Cohnella sp. LGH
KEGG pathway cohl00400
Class: Metabolism > Amino acid metabolism

[Modules complete in this genome]
  Shikimate pathway, phosphoenolpyruvate + erythrose-4P => chorismate (M00022)
